signalling > receptor kinases > leucine rich repeat VIII > type 2;protein > postranslational modification > kinase;protein
Chlamydomonas reinhardtii, MapMan bin assignment (MapMan 3, JGI v5.5)

Parent bin: signalling > receptor kinases > leucine rich repeat VIII > type 2;protein > postranslational modification
Child terms with annotated genes: signalling > receptor kinases > leucine rich repeat VIII > type 2;protein > postranslational modification > kinase;protein > postranslational modification (2)

signalling > receptor kinases > leucine rich repeat VIII > type 2;protein > postranslational modification > kinase;protein > postranslational modification (2):
- CHLRE_07g339850v5 (uncharacterized protein)
- CHLRE_12g525300v5 (uncharacterized protein)
